Organism: Aquitalea magnusonii. Proteins placed by automatic annotation (unreviewed entries).

Sub-pathway: glycolate from 2-phosphoglycolate
Step 1 of 1: phosphoglycolate phosphatase (EC 3.1.3.18). Genes: DFR38_107144 (A0A318JHR1), DLM_1140 (A0A3G9GBC5)
  2-phosphoglycolate + H2O = glycolate + phosphate [RHEA:14369]

Pathway: glycolate biosynthesis (organic acid metabolism) in Aquitalea magnusonii.
